Organism: Lonicera japonica
Source: MapMan bin assignment (PLAZA 5.0)

Genes assigned to this bin (69):
Lj1A1016G72, Lj1A1043T30, Lj1A22G98, Lj1A23T80, Lj1A888T38, Lj1A981T85, Lj1A982T80, Lj1C1016T4, Lj1C13T7, Lj1C981T13, Lj2A1197T80, Lj2A1198G63, Lj2A1215T55, Lj2A207T58, Lj2A537T52, Lj2A604T60, Lj2C123G4, Lj3A679T37, Lj3A686T56, Lj3A831T88, Lj3A840T135, Lj3A866T66, Lj3A904T81, Lj3C414T4, Lj3C686T2,
Lj3C823G7, Lj3P684T16, Lj3P685T8, Lj3P824T26, Lj4A113T66, Lj4A375T14, Lj4A849T56, Lj4A922G51, Lj4A922T52, Lj4A922T53, Lj5A29T57, Lj5A352T45, Lj5A352T46, Lj5A404G40, Lj5A405T29, Lj5A413T25, Lj5C29T4, Lj5C414T1, Lj5P411T3, Lj5P412T10, Lj6A681T37, Lj6A741G96, Lj6C681T3, Lj6P680T41, Lj7A490T62,
Lj7A532T48, Lj7A666G76, Lj7A692T66, Lj7A693T101, Lj7C693T29, Lj8A166G84, Lj8A324G110, Lj8A334T71, Lj8A411T75, Lj8A50G56, Lj8C50G7, Lj9A538T110, Lj9A538T111, Lj9A567T71, Lj9A567T74, Lj9C374T7, Lj9P455T43, Lju2073A0G61, Lju891A0T24

MapMan bin: Cell wall organisation > pectin > homogalacturonan > modification and degradation > pectin methylesterase
Identifier: 21.3.1.2.1
Parent bin: Cell wall organisation > pectin > homogalacturonan > modification and degradation
